# Protein biosynthesis > organelle machinery > plastidial ribosome > large ribosomal subunit proteome > component psRPL18

Organism: Cucumis sativus L.
Source: MapMan bin assignment (PLAZA 5.0)

Genes assigned to this bin (1):
- CsaV3_3G015690

Identifier: 17.7.2.1.16
Parent bin: Protein biosynthesis > organelle machinery > plastidial ribosome > large ribosomal subunit proteome
